Coenzyme F420 biosynthesis in Streptomyces dioscori

Class: Cofactor biosynthesis. Proteins placed by automatic annotation (unreviewed entries).

Member: 2-phospho-L-lactate transferase (EC 2.7.8.28). Genes: fbiA (C6Y14_43520, A0A2P8PT58)
  enolpyruvoyl-2-diphospho-5'-guanosine + 7,8-didemethyl-8-hydroxy-5-deazariboflavin = dehydro coenzyme F420-0 + GMP + H(+) [RHEA:27510]
Member: phosphoenolpyruvate guanylyltransferase (EC 2.7.7.105). Genes: cofC (C6Y14_40420, A0A2P8PUQ4)
  phosphoenolpyruvate + GTP + H(+) = enolpyruvoyl-2-diphospho-5'-guanosine + diphosphate [RHEA:30519]
Member: coenzyme F420-1:gamma-L-glutamate ligase (EC 6.3.2.34); coenzyme F420-0:L-glutamate ligase (EC 6.3.2.31); dehydro coenzyme F420 reductase (EC 1.3.8.17). Genes: fbiB (C6Y14_43515, A0A2P8PT77)
  oxidized coenzyme F420-1 + GTP + L-glutamate = oxidized coenzyme F420-2 + GDP + phosphate + H(+) [RHEA:30523]
  oxidized coenzyme F420-0 + GTP + L-glutamate = oxidized coenzyme F420-1 + GDP + phosphate + H(+) [RHEA:30555]
  oxidized coenzyme F420-0 + FMN + H(+) = dehydro coenzyme F420-0 + FMNH2 [RHEA:60360]
